MapMan bin: Chromatin organisation > post-translational histone modification > histone lysine methylation > class-II histone methyltransferase (ASH)
Species: Setaria italica
Database: MapMan bin assignment (PLAZA 5.0)
Identifier: 12.3.3.3
Parent bin: Chromatin organisation > post-translational histone modification > histone lysine methylation

Genes assigned to this bin (8):
Seita.1G192400, Seita.1G229500, Seita.1G229600, Seita.2G170800, Seita.6G027900, Seita.6G164800, Seita.7G098200, Seita.9G124100
